A KEGG organism pathway
Organism: Halovivax ruber (Prokaryotes > Archaea > Methanobacteriota > Halovivax)
Genes are placed on KEGG's reference pathway by orthology. The organism may not use every step.

[Reactions]
1D-myo-Inositol 3-phosphate => myo-Inositol. 1D-myo-Inositol 3-phosphate + H2O <=> myo-Inositol + Orthophosphate (R01187, EC 3.1.3.25). Catalysed by myo-inositol-1(or 4)-monophosphatase: Halru_1658, Halru_1429.
Inositol 1-phosphate => myo-Inositol. Inositol 1-phosphate + H2O <=> myo-Inositol + Orthophosphate (R01185, EC 3.1.3.25). Catalysed by myo-inositol-1(or 4)-monophosphatase: Halru_1658, Halru_1429.
Glycerone phosphate => D-Glyceraldehyde 3-phosphate. D-Glyceraldehyde 3-phosphate <=> Glycerone phosphate (R01015, EC 5.3.1.1). Catalysed by triosephosphate isomerase (TIM): Halru_1701.
myo-Inositol 4-phosphate => myo-Inositol. myo-Inositol 4-phosphate + H2O <=> myo-Inositol + Orthophosphate (R01186, EC 3.1.3.25). Catalysed by myo-inositol-1(or 4)-monophosphatase: Halru_1658, Halru_1429.

This pathway is Inositol phosphate metabolism - Halovivax ruber.
KEGG pathway hru00562
Class: Metabolism > Carbohydrate metabolism
